Redox homeostasis > glutathione-based redox regulation > glutathione S-transferase activities
Trochodendron aralioides, MapMan bin assignment (PLAZA 5.0)

Identifier: 10.3.3
Parent bin: Redox homeostasis > glutathione-based redox regulation
Child terms with annotated genes: Redox homeostasis > glutathione-based redox regulation > glutathione S-transferase activities > class zeta glutathione S-transferase (3); Redox homeostasis > glutathione-based redox regulation > glutathione S-transferase activities > class theta glutathione S-transferase (1); Redox homeostasis > glutathione-based redox regulation > glutathione S-transferase activities > class tau glutathione S-transferase (31); Redox homeostasis > glutathione-based redox regulation > glutathione S-transferase activities > class phi glutathione S-transferase (7); Redox homeostasis > glutathione-based redox regulation > glutathione S-transferase activities > class lambda glutathione S-transferase (3); Redox homeostasis > glutathione-based redox regulation > glutathione S-transferase activities > class TCHQD glutathione S-transferase (1)

Redox homeostasis > glutathione-based redox regulation > glutathione S-transferase activities > class zeta glutathione S-transferase (3):
- TAR376G0291
- TAR628G0385
- TAR629G2783

Redox homeostasis > glutathione-based redox regulation > glutathione S-transferase activities > class theta glutathione S-transferase (1):
- TAR629G0554

Redox homeostasis > glutathione-based redox regulation > glutathione S-transferase activities > class tau glutathione S-transferase (31):
TAR627G0620, TAR627G0089, TAR626G0089, TAR636G2344, TAR230G0004, TAR362G0791, TAR626G1199, TAR624G1126, TAR624G1379, TAR622G1248, TAR624G0368, TAR629G1101, TAR376G0541, TAR624G0980, TAR294G0001, TAR362G0744, TAR622G1329, TAR146G0001, TAR376G0923, TAR221G0001, TAR379G0001, TAR629G1349, TAR636G2880, TAR622G0854, TAR629G0993,
TAR633G1844, TAR374G0251, TAR362G0421, TAR386G0004, TAR636G1031, TAR636G3013

Redox homeostasis > glutathione-based redox regulation > glutathione S-transferase activities > class phi glutathione S-transferase (7):
- TAR365G0627
- TAR636G0415
- TAR365G0171
- TAR112G0002
- TAR626G0992
- TAR567G0001
- TAR365G0966

Redox homeostasis > glutathione-based redox regulation > glutathione S-transferase activities > class lambda glutathione S-transferase (3):
- TAR369G0646
- TAR633G2393
- TAR636G3334

Redox homeostasis > glutathione-based redox regulation > glutathione S-transferase activities > class TCHQD glutathione S-transferase (1):
TAR381G0459
